MapMan bin: Protein translocation > chloroplast > inner envelope TIC translocation system > regulatory factor (Tic22)
Species: Citrus clementina
Database: MapMan bin assignment (PLAZA 5.0)
Identifier: 23.1.3.6
Parent bin: Protein translocation > chloroplast > inner envelope TIC translocation system

Genes assigned to this bin (2):
- LOC18031528 (protein TIC 22-like, chloroplastic)
- LOC18041934 (protein TIC 22, chloroplastic)
